Glyoxylate cycle in Steccherinum ochraceum

Class: Carbohydrate metabolism. Proteins placed by automatic annotation (unreviewed entries).

Sub-pathway: (S)-malate from isocitrate
Step 2 of 2: malate synthase (EC 2.3.3.9). Genes: GET1 (EIP91_011592, A0A4R0RVV3)
  glyoxylate + acetyl-CoA + H2O = (S)-malate + CoA + H(+) [RHEA:18181]
